Pyrimidine degradation in Tepidibacter 8C15b

Genome GCF_934924865.1 (Clostridia); 6 of 7 orthologous groups present.

- PncA, Ureidoacrylate amidohydrolase (COG1335; EC 3.5.1.110): M2214_RS03580 (WP_248482885.1, 177 aa), M2214_RS06195 (WP_248483857.1, 185 aa)
  (1) (Z)-3-ureidoacrylate + H2O + H(+) = (Z)-3-aminoacrylate + NH4(+) + CO2. (2) (Z)-2-methylureidoacrylate + H2O + H(+) = (Z)-2-methylaminoacrylate + NH4(+) + CO2
- RidA, Enamine deaminase RidA (COG0251; EC 3.5.99.10): M2214_RS00040 (WP_248481424.1, 115 aa), M2214_RS11335 (WP_099187406.1, 127 aa)
  (1) 2-iminobutanoate + H2O = 2-oxobutanoate + NH4(+). (2) 2-iminopropanoate + H2O = pyruvate + NH4(+)
- NfnB, Malonic semialdehyde reductase (COG0778; EC 1.1.1.298): M2214_RS05560 (WP_248483624.1, 211 aa), M2214_RS05770 (WP_248483702.1, 184 aa), M2214_RS07000 (WP_248484142.1, 221 aa), M2214_RS07875 (WP_248484401.1, 183 aa), M2214_RS09450 (WP_248476674.1, 179 aa), M2214_RS09460 (WP_248484811.1, 167 aa), M2214_RS14530 (WP_248480294.1, 254 aa), M2214_RS14760 (WP_248480417.1, 245 aa)
  3-hydroxypropanoate + NADP(+) = 3-oxopropanoate + NADPH + H(+)
- YdfG, 3-hydroxy acid dehydrogenase (COG4221; 1.1.1.298;EC 1.1.1.381): M2214_RS03565 (WP_248482881.1, 239 aa)
  3-hydroxypropanoate + NADP(+) = 3-oxopropanoate + NADPH + H(+); L-allo-threonine + NADP(+) = aminoacetone + CO2 + NADPH
- RutF, NADH-flavin reductase (COG1853; EC 1.5.1.42): M2214_RS11625 (WP_248478219.1, 169 aa)
  FMNH2 + NAD(+) = FMN + NADH + 2 H(+)
- UraA, Xanthine/uracil permease (COG2233): M2214_RS03695 (WP_248482930.1, 446 aa), M2214_RS05030 (WP_248484767.1, 398 aa)
Not found in this genome: SsuD (COG2141)
